CTP biosynthesis via de novo pathway in Pararhodobacter oceanensis

Class: Pyrimidine metabolism. Proteins placed by automatic annotation (unreviewed entries).

Sub-pathway: UDP from UMP (UMPK route)
Step 1 of 1: UMP kinase (EC 2.7.4.22). Genes: pyrH (DDE20_07470, A0A2T8HWX9)
  UMP + ATP = UDP + ADP [RHEA:24400]

Sub-pathway: CTP from UDP
Step 2 of 2: CTP synthase (glutamine hydrolyzing) (EC 6.3.4.2). Genes: pyrG (DDE20_02855, A0A2T8HYS3)
  UTP + L-glutamine + ATP + H2O = CTP + L-glutamate + ADP + phosphate + 2 H(+) [RHEA:26426]
  UTP + NH4(+) + ATP = CTP + ADP + phosphate + 2 H(+) [RHEA:16597]
  L-glutamine + H2O = L-glutamate + NH4(+) [RHEA:15889]
